Lycopene biosynthesis in Phtheirospermum japonicum

Class: Carotenoid biosynthesis. Proteins placed by automatic annotation (unreviewed entries).

Member: 15-cis-phytoene desaturase (EC 1.3.5.5). Genes: PHJA_002957500 (A0A830DJ95)
  2 a plastoquinone + 15-cis-phytoene = 9,9',15-tri-cis-zeta-carotene + 2 a plastoquinol [RHEA:30287]
Member: 9,9'-di-cis-zeta-carotene desaturase (EC 1.3.5.6). Genes: PHJA_000477100 (A0A830B8B8)
  9,9'-di-cis-zeta-carotene + 2 a quinone = 7,7',9,9'-tetra-cis-lycopene + 2 a quinol [RHEA:30955]
Member: prolycopene isomerase (EC 5.2.1.13). Genes: PHJA_001745900 (A0A830CG44)
  7,7',9,9'-tetra-cis-lycopene = all-trans-lycopene [RHEA:30971]
